DTTP biosynthesis in Flaviaesturariibacter aridisoli

Class: Pyrimidine metabolism. Proteins placed by automatic annotation (unreviewed entries).

Member: thymidylate synthase (EC 2.1.1.45). Genes: thyA (E0486_02250, A0A4R4E9F1)
  dUMP + (6R)-5,10-methylene-5,6,7,8-tetrahydrofolate = 7,8-dihydrofolate + dTMP [RHEA:12104]
